Prephenate biosynthesis in Erwinia tracheiphila

Class: Metabolic intermediate biosynthesis. Proteins placed by automatic annotation (unreviewed entries).

Sub-pathway: prephenate from chorismate
Step 1 of 1: chorismate mutase (EC 5.4.99.5). Genes: SY86_07165 (A0A0M2KE49)
  chorismate = prephenate [RHEA:13897]
Step 1 of 1: chorismate mutase (EC 5.4.99.5); prephenate dehydrogenase (EC 1.3.1.12). Genes: tyrA (SY86_23785, A0A0M2KAV5)
  chorismate = prephenate [RHEA:13897]
  prephenate + NAD(+) = 3-(4-hydroxyphenyl)pyruvate + CO2 + NADH [RHEA:13869]
Step 1 of 1: chorismate mutase (EC 5.4.99.5); prephenate dehydratase (EC 4.2.1.51). Genes: pheA (SY86_00190, A0A0M2KF51)
  chorismate = prephenate [RHEA:13897]
  prephenate + H(+) = 3-phenylpyruvate + CO2 + H2O [RHEA:21648]
